Organism: Saezia sanguinis. Proteins placed by automatic annotation (unreviewed entries).

Sub-pathway: CoA from (R)-pantothenate
Step 1 of 5: pantothenate kinase (EC 2.7.1.33). Genes: coaX (CUZ56_00944, A0A433SE92)
  (R)-pantothenate + ATP = (R)-4'-phosphopantothenate + ADP + H(+) [RHEA:16373]
Step 3 of 5: phosphopantothenoylcysteine decarboxylase (EC 4.1.1.36); phosphopantothenate--cysteine ligase (CTP) (EC 6.3.2.5). Genes: coaBC (CUZ56_02755, A0A433SAE5)
  N-[(R)-4-phosphopantothenoyl]-L-cysteine + H(+) = (R)-4'-phosphopantetheine + CO2 [RHEA:16793]
  (R)-4'-phosphopantothenate + L-cysteine + CTP = N-[(R)-4-phosphopantothenoyl]-L-cysteine + CMP + diphosphate + H(+) [RHEA:19397]
Step 4 of 5: pantetheine-phosphate adenylyltransferase (EC 2.7.7.3). Genes: coaD (CUZ56_01648, A0A433SDM9)
  (R)-4'-phosphopantetheine + ATP + H(+) = 3'-dephospho-CoA + diphosphate [RHEA:19801]
Step 5 of 5: dephospho-CoA kinase (EC 2.7.1.24). Genes: coaE (CUZ56_02002, A0A433SC07)
  3'-dephospho-CoA + ATP = ADP + CoA + H(+) [RHEA:18245]

Pathway: coenzyme A biosynthesis (cofactor biosynthesis) in Saezia sanguinis.
